L-methionine biosynthesis via de novo pathway in Stenotrophomonas chelatiphaga

Class: Amino-acid biosynthesis. Proteins placed by automatic annotation (unreviewed entries).

Sub-pathway: L-homoserine from L-aspartate
Step 1 of 3: aspartate kinase (EC 2.7.2.4); homoserine dehydrogenase (EC 1.1.1.3). Genes: ABB28_00500 (A0A0R0DI24)
  L-aspartate + ATP = 4-phospho-L-aspartate + ADP [RHEA:23776]
  L-homoserine + NAD(+) = L-aspartate 4-semialdehyde + NADH + H(+) [RHEA:15757]
  L-homoserine + NADP(+) = L-aspartate 4-semialdehyde + NADPH + H(+) [RHEA:15761]
Step 2 of 3: aspartate-semialdehyde dehydrogenase (EC 1.2.1.11). Genes: asd (ABB28_15270, A0A0R0CW19)
  L-aspartate 4-semialdehyde + phosphate + NADP(+) = 4-phospho-L-aspartate + NADPH + H(+) [RHEA:24284]
Step 3 of 3: homoserine dehydrogenase (EC 1.1.1.3). Genes: ABB28_11245 (A0A0R0D646)
  L-homoserine + NAD(+) = L-aspartate 4-semialdehyde + NADH + H(+) [RHEA:15757]
  L-homoserine + NADP(+) = L-aspartate 4-semialdehyde + NADPH + H(+) [RHEA:15761]

Sub-pathway: L-methionine from L-homocysteine (MetE route)
Step 1 of 1: 5-methyltetrahydropteroyltriglutamate--homocysteine S-methyltransferase (EC 2.1.1.14). Genes: metE (ABB28_05025, A0A0R0D0I7)
  5-methyltetrahydropteroyltri-L-glutamate + L-homocysteine = tetrahydropteroyltri-L-glutamate + L-methionine [RHEA:21196]

Sub-pathway: L-methionine from L-homocysteine (MetH route)
Step 1 of 1: methionine synthase (EC 2.1.1.13). Genes: ABB28_06980 (A0A0R0DBK1)
  (6S)-5-methyl-5,6,7,8-tetrahydrofolate + L-homocysteine = (6S)-5,6,7,8-tetrahydrofolate + L-methionine [RHEA:11172]

Not placed at a step:
Other members. Genes: ABB28_02125 (A0A0R0DHJ2)
